Pathway: Acarbose and validamycin biosynthesis - Streptomyces lincolnensis
KEGG pathway sls00525
Organism: Streptomyces lincolnensis (Prokaryotes > Bacteria > Actinomycetota > Streptomyces)
Genes are placed on KEGG's reference pathway by orthology. The organism may not use every step.
Class: Metabolism > Biosynthesis of other secondary metabolites

Acarbose biosynthesis, sedoheptulopyranose-7P => acarbose (module M00814, partly present)
(1) alpha-D-Sedoheptulopyranose 7-phosphate => 2-epi-5-epi-Valiolone. alpha-D-Sedoheptulopyranose 7-phosphate <=> 2-epi-5-epi-Valiolone + Orthophosphate (R10937, EC 4.2.3.152). Catalysed by 2-epi-5-epi-valiolone synthase: SLINC_5104.
(2) 2-epi-5-epi-Valiolone => 2-epi-5-epi-Valiolone 7-phosphate. ATP + 2-epi-5-epi-Valiolone <=> ADP + 2-epi-5-epi-Valiolone 7-phosphate (R11185, EC 2.7.1.188). Catalysed by 2-epi-5-epi-valiolone 7-kinase: SLINC_5102.
(3) 2-epi-5-epi-Valiolone 7-phosphate <=> 5-epi-Valiolone 7-phosphate (R11081, EC 5.1.3.35). Catalysed by 2-epi-5-epi-valiolone 7-phosphate 2-epimerase: SLINC_5099.
(4) 5-epi-Valiolone 7-phosphate => 5-epi-Valiolol 7-phosphate. 5-epi-Valiolone 7-phosphate + NADH + H+ <=> 5-epi-Valiolol 7-phosphate + NAD+ (R11243, EC 1.1.1.-). Catalysed by 2-epi-valiolone-7-phosphate 1-reductase: SLINC_5101.
(5) 5-epi-Valiolol 7-phosphate <=> 1-epi-Valienol 7-phosphate (R11244). Catalysed by cyclitol oxidoreductase: SLINC_5100.
(6) 1-epi-Valienol 7-phosphate => 1,7-Diphospho-1-epi-valienol. Reaction R11245. No gene is listed for this step.
(7) 1,7-Diphospho-1-epi-valienol => NDP-1-epi-valienol 7-phosphate. Reaction R11246. No gene is listed for this step.
(8) dTDP-4-amino-4,6-dideoxy-D-glucose + NDP-1-epi-valienol 7-phosphate => dTDP-acarviose-7-phosphate. Reaction R11247. No gene is listed for this step.
(9) dTDP-acarviose-7-phosphate => Acarbose 7IV-phosphate. Reaction R11248. No gene is listed for this step.
(10) Acarbose 7IV-phosphate => Acarbose. Reaction R11305. No gene is listed for this step.

Further reactions
Acarbose => Acarbose 7IV-phosphate. ATP + Acarbose <=> ADP + Acarbose 7IV-phosphate (R11184, EC 2.7.1.187). Catalysed by acarbose 7IV-phosphotransferase: SLINC_7169.
D-Glucose 1-phosphate => dTDP-glucose. dTTP + D-Glucose 1-phosphate <=> Diphosphate + dTDP-glucose (R02328, EC 2.7.7.24). Catalysed by glucose-1-phosphate thymidylyltransferase: SLINC_2999, SLINC_7748.
dTDP-glucose => dTDP-4-oxo-6-deoxy-D-glucose. dTDP-glucose <=> dTDP-4-oxo-6-deoxy-D-glucose + H2O (R06513, EC 4.2.1.46). Catalysed by dTDP-glucose 4,6-dehydratase: SLINC_0555, SLINC_2998, SLINC_7749.
